# Oxidative phosphorylation - Apilactobacillus kunkeei
KEGG pathway lku00190
Organism: Apilactobacillus kunkeei (Prokaryotes > Bacteria > Bacilli > Apilactobacillus)
Genes are placed on KEGG's reference pathway by orthology. The organism may not use every step.
Class: Metabolism > Energy metabolism

[Genes]
  APS55_00075: ATP synthase subunit alpha [K02111; EC 7.1.2.2, 7.2.2.1]
  APS55_07640: ATP synthase subunit beta [K02112; EC 7.1.2.2, 7.2.2.1]
  APS55_00065: ATP synthase subunit beta [K02112; EC 7.1.2.2, 7.2.2.1]
  APS55_07645: ATP synthase F0F1 subunit gamma [K02115]
  APS55_00070: ATP synthase F0F1 subunit gamma [K02115]
  APS55_00080: hypothetical protein [K02113]
  APS55_07635: ATP synthase subunit epsilon [K02114]
  APS55_00060: ATP synthase subunit epsilon [K02114]
  APS55_00095: ATP synthase subunit A [K02108]
  APS55_00085: ATP synthase F0F1 subunit B [K02109]
  APS55_00090: ATP synthase F0F1 subunit C [K02110]
  APS55_06835: inorganic pyrophosphatase [K15986; EC 3.6.1.1]
  APS55_01405: polyphosphate kinase [K00937; EC 2.7.4.1]

[Modules complete in this genome]
  F-type ATPase, prokaryotes and chloroplasts (M00157)
